EMBL GEMs Bacillus shackletonii LMG 18435: Fatty Acid Metabolism
Organism: Bacillus shackletonii LMG 18435
3 reactions.
The model file names no subsystems; reactions are grouped by the subsystem or pathway that their identifiers have in BiGG, VMH, KEGG or MetaCyc, so a group may be only a fragment of its pathway.

- ATP + 9 CoA + 7 FAD + 8 H2O + 8 NAD+ + Octadecenoate (n-C18:1) → 9 Acetyl-CoA + AMP + 7 FADH2 + 8 H+ + 8 NADH + Diphosphate in the cytosol. FAO10, no gene assigned.
- ATP + 8 CoA + 7 FAD + 7 H2O + Hexadecanoate (n-C16:0) + 7 NAD+ → 8 Acetyl-CoA + AMP + 7 FADH2 + 7 H+ + 7 NADH + Diphosphate in the cytosol. Fatty acid oxidation (n-C16:0), no gene assigned.
- 3 H+ + Malonyl-CoA + 2 NADPH + Octadecanoate (n-C18:0) → CO2 + CoA + H2O + 2 NADP+ + Arachidic acid in the cytosol. FAS200, no gene assigned.